Phosphatidylglycerol biosynthesis in Aspergillus heteromorphus CBS 117.55

Class: Phospholipid metabolism. Proteins placed by automatic annotation (unreviewed entries).

Sub-pathway: phosphatidylglycerol from CDP-diacylglycerol
Step 1 of 2: CDP-diacylglycerol--glycerol-3-phosphate 1-phosphatidyltransferase (EC 2.7.8.5). Genes: BO70DRAFT_322114 (A0A317V865)
  a CDP-1,2-diacyl-sn-glycerol + sn-glycerol 3-phosphate = a 1,2-diacyl-sn-glycero-3-phospho-(1'-sn-glycero-3'-phosphate) + CMP + H(+) [RHEA:12593]
